EMBL GEMs Rheinheimera perlucida DSM 18276: genome-scale metabolic model of Rheinheimera perlucida DSM 18276
Built automatically with CarveMe from the RefSeq genome (Machado et al. 2018, PMID 30192979).

The model has 1606 reactions, 1147 metabolites and 769 genes. Metabolites by compartment: cytosol 816, periplasm 194, extracellular space 137.
The model file names no subsystems; reactions are grouped by the subsystem or pathway that their identifiers have in BiGG, VMH, KEGG or MetaCyc, so a group may be only a fragment of its pathway.

Subsystems (reactions, genes):
- Glycerophospholipid metabolism: 193, 21
- Cofactor and Prosthetic Group Biosynthesis: 140, 129
- Exchange and demand reactions: 135, 0
- Transport, Inner Membrane: 115, 31
- Cell Envelope Biosynthesis: 113, 38
- Nucleotide Salvage Pathway: 95, 62
- Alternate Carbon Metabolism: 67, 53
- Transport, Outer Membrane Porin: 61, 4
- Membrane Lipid Metabolism: 57, 27
- Transport: 47, 44
- Inorganic Ion Transport and Metabolism: 40, 24
- Arginine and proline metabolism: 36, 33
- Transport, extracellular: 32, 21
- Murein Recycling: 30, 19
- Purine and Pyrimidine Biosynthesis: 23, 24
- Transport, Outer Membrane: 21, 17
- Valine, leucine, and isoleucine metabolism: 20, 17
- Glycolysis / Gluconeogenesis: 20, 26
- Tyrosine, Tryptophan, and Phenylalanine Metabolism: 20, 20
- Lipopolysaccharide Biosynthesis / Recycling: 19, 15
- Methionine Metabolism: 18, 17
- Oxidative Phosphorylation: 18, 35
- Reactions with no subsystem: 16, 13
- Folate Metabolism: 14, 12
- Threonine and Lysine Metabolism: 14, 17
- Cysteine Metabolism: 13, 26
- Histidine metabolism: 13, 15
- Pentose phosphate pathway: 13, 11
- Murein Biosynthesis: 12, 7
- Citric Acid Cycle: 11, 16
- Alanine and Aspartate Metabolism: 8, 14
- Pyruvate metabolism: 7, 7
- Glycine and Serine Metabolism: 7, 10
- Glutamate metabolism: 7, 9
- Anaplerotic Reactions: 7, 10
- Tyrosine metabolism: 6, 4
- Lysine metabolism: 6, 5
- Fatty Acid Metabolism: 6, 5
- 4 hydroxyphenylacetate catabolism: 5, 1
- Galactose metabolism: 5, 1
- Lipids: 5, 1
- Amino acids and related molecules: 5, 3
- Sulfur metabolism: 4, 3
- Methylglyoxal Metabolism: 4, 6
- Nucleotide Metabolism: 4, 3
- Valine, leucine and isoleucine degradation: 4, 1
- NAD Metabolism: 4, 3
- Butanoate metabolism: 3, 2
- Amino Acid Metabolism: 3, 3
- Aromatic Compound degradation: 3, 1
- Nucleotides: 3, 3
- Central Metabolism: 3, 4
- Glycine, serine, alanine, and threonine metabolism: 3, 3
- Glyoxylate Metabolism: 3, 2
- PHAs Metabolism: 2, 1
- Fatty Acid Degradation: 2, 2
- Propanoate metabolism: 2, 2
- Glycerolipid metabolism: 2, 3
- Nitrogen metabolism: 2, 3
- Glycine, serine and threonine metabolism: 2, 1
- Other Amino Acid Metabolism: 2, 3
- Folate biosynthesis: 2, 2
- Riboflavin metabolism: 2, 2
- Carbohydrates and related molecules: 2, 1
- Glutathione metabolism: 2, 2
- Channel-type facilitator: 2, 5
- Fructose and mannose metabolism: 2, 1
- Biomass and maintenance functions: 2, 3
- Respiration: 2, 2
- Benzoate degradation: 1, 1
- Vitamins and Cofactor Biosynthesis: 1, 1
- Coenzymes and prosthetic groups: 1, 0
- IMP Biosynthesis: 1, 2
- Stickland Reaction: 1, 1
- Purine metabolism: 1, 0
- Starch metabolism: 1, 1
- Transport, ABC system: 1, 0
- Alternate Carbon and Nitrogen source, Amines and Polyamines Metabolism: 1, 0
- Pyrimidine metabolism: 1, 1
- UTP/CTP de novo Synthesis: 1, 0
- Tetrahydrobiopterin: 1, 0
- Energy Metabolism: 1, 0
- Iron uptake and metabolism: 1, 3
- Membrane Metabolism: 1, 0
- Putative Transporters: 1, 0
- Glyoxylate and dicarboxylate metabolism: 1, 1
- Glycogen Metabolism: 1, 1
- Calvin cycle/Pentose phosphate pathway: 1, 1
- Terpenoid backbone biosynthesis: 1, 1
- Citrate cycle (TCA cycle): 1, 1
- Respiratory chain: 1, 1
- Laminarine Metabolism: 1, 1
- Starch and sucrose metabolism: 1, 1
- Polyprenyl Metabolism: 1, 1
- Other: 1, 0
- Homogentisate Pathway: 1, 1
- Secondary transporters: 1, 1
- Cofactor Metabolism: 1, 1
- Alanine, aspartate and glutamate metabolism: 1, 1
- Oxidoreduction of electron transfer metabolites: 1, 1
- Phosphate and sulfur: 1, 1
- Lipopolysaccharide biosynthesis: 1, 1
- Cofactor and Prosthetic Group Metabolism: 1, 6
- Tryptophan metabolism: 1, 1

Biomass reaction Biomass reaction: 0.000215957 10-Formyltetrahydrofolate + 0.497466 L-Alanine + 0.000215957 S-Adenosyl-L-methionine + 0.286451 L-Arginine + 0.233442 L-Asparagine + 0.233442 L-Aspartate + 52.4155 ATP + 0.00504062 Calcium + 0.00504062 Chloride + 0.000557809 Coenzyme A + 9.68419e-05 Co2+ + 0.129292 CTP + 0.000686609 Cu2+ + 0.0886878 L-Cysteine + 0.0253397 DATP + 0.0261638 DCTP + 0.0261638 DGTP + 0.0253397 DTTP + 0.000215957 Flavin adenine dinucleotide oxidized + 0.00650293 Fe2+ + 0.00756142 Fe3+ + 0.254849 L-Glutamine + 0.254849 L-Glutamate + 0.59329 Glycine + 0.208303 GTP + 47.0666 H2O + 0.0917461 L-Histidine + 0.281354 L-Isoleucine + 0.189029 Potassium + 0.436303 L-Leucine + 0.332324 L-Lysine + 0.148832 L-Methionine + 0.00840103 Magnesium + 0.000215957 5,10-Methylenetetrahydrofolate + 0.000669178 Mn2+ + 9.68419e-05 Menaquinol 8 + 0.00177318 Nicotinamide adenine dinucleotide + 0.000432883 Nicotinamide adenine dinucleotide phosphate + 0.179414 L-Phenylalanine + 0.214074 L-Proline + 0.000215957 Pyridoxal 5'-phosphate + 0.000215957 Riboflavin + 0.208977 L-Serine + 0.004201 Sulfate + 0.000215957 5,6,7,8-Tetrahydrofolate + 0.000215957 Thiamine diphosphate + 0.245675 L-Threonine + 0.0550478 L-Tryptophan + 0.133541 L-Tyrosine + 0.0968419 Undecaprenyl-diphospho-N-acetylmuramoyl-(N-acetylglucosamine)-L-ala-D-glu-meso-2,6-diaminopimeloyl-D-ala-D-ala + 0.139553 UTP + 0.409798 L-Valine + 0.000330231 Zinc => 52.2462 ADP + 52.2462 H+ + 52.242 Phosphate + 0.749462 Diphosphate